Glycolysis/gluconeogenesis in Peptoniphilus indolicus ATCC 29427
Subsystem of AGORA2 Peptoniphilus indolicus ATCC 29427, a genome-scale metabolic model of Peptoniphilus indolicus ATCC 29427, version 2.01. It holds 17 reactions and 19 genes.
Reactions are grouped by the subsystem they have in other AGORA2 strains.

reaction | equation | compartment | EC | gene rule | PMID
ALCD2x: alcohol dehydrogenase (ethanol) | Ethanol + NAD+ <=> Acetaldehyde + H+ + NADH | cytoplasm | 1.1.1.1, 1.1.1.71 | g.28898.CDS.618 or g.28898.CDS.618 | -
ENO: Enolase | D-Glycerate 2-phosphate <=> H2O + Phosphoenolpyruvate | cytoplasm | 4.2.1.11 | 997350.3.108_3.peg | -
PYK: Pyruvate Kinase | ADP + H+ + Phosphoenolpyruvate => ATP + Pyruvate | cytoplasm | 2.7.1.40 | 997350.3.627_36.peg | -
PPS: phosphoenolpyruvate synthase | ATP + H2O + Pyruvate => AMP + 2 H+ + Phosphoenolpyruvate + phosphate | cytoplasm | 2.7.9.2 | g.28898.CDS.26 or g.28898.CDS.960 or g.28898.CDS.1673 or g.28898.CDS.1256 or g.28898.CDS.970 | -
FRUK: fructose-1-phosphate kinase | ATP + D-Fructose 1-phosphate => ADP + D-Fructose 1,6-bisphosphate + H+ | cytoplasm | 2.7.1.56 | g.28898.CDS.950 and g.28898.CDS.950 | -
FBA: Fructose-Bisphosphate Aldolase | D-Fructose 1,6-bisphosphate <=> Dihydroxyacetone phosphate + Glyceraldehyde 3-phosphate | cytoplasm | 4.1.2.13 | 997350.3.257_4.peg | -
TPI: Triose-Phosphate Isomerase | Dihydroxyacetone phosphate <=> Glyceraldehyde 3-phosphate | cytoplasm | 5.3.1.1 | 997350.3.110_45.peg | -
GAPD: Glyceraldehyde-3-Phosphate Dehydrogenase | Glyceraldehyde 3-phosphate + NAD+ + phosphate <=> 3-Phospho-D-glyceroyl phosphate + H+ + NADH | cytoplasm | 1.2.1.12, 1.2.1.59 | 997350.3.112_11.peg | -
PGK: Phosphoglycerate Kinase | 3-Phospho-D-glycerate + ATP <=> 3-Phospho-D-glyceroyl phosphate + ADP | cytoplasm | 2.7.2.3 | 997350.3.111_30.peg | -
FBP: Fructose-Bisphosphatase | D-Fructose 1,6-bisphosphate + H2O => D-Fructose 6-phosphate + phosphate | cytoplasm | 3.1.3.11 | 997350.3.1201_10.peg | -
G6PI3: beta-D-Glucose 6-phosphate ketol-isomerase | beta-D-glucose 6-phosphate <=> D-Fructose 6-phosphate | cytoplasm | 5.3.1.9 | g.28898.CDS.671 | -
PFK: Phosphofructokinase | ATP + D-Fructose 6-phosphate => ADP + D-Fructose 1,6-bisphosphate + H+ | cytoplasm | 2.7.1.11 | 997350.3.626_22.peg | -
PGI: Glucose-6-Phosphate Isomerase | D-Glucose 6-phosphate <=> D-Fructose 6-phosphate | cytoplasm | 5.3.1.9 | 997350.3.131_27.peg | -
PDHc: pyruvate dehydrogenase (dihydrolipoamide dehydrogenase) | dihydrolipoamide + NAD+ => H+ + lipoamide + NADH | cytoplasm | 1.8.1.4 | g.28898.CDS.738 | -
PFK_2: Phosphofructokinase | ATP + D-Tagatose 6-phosphate => ADP + H+ + D-Tagatose 1,6-biphosphate | cytoplasm | 2.7.1.11 | (g.28898.CDS.950 and g.28898.CDS.950) or g.28898.CDS.67 | -
PGMT: Phosphoglucomutase | D-Glucose 1-phosphate <=> D-Glucose 6-phosphate | cytoplasm | 5.4.2.2, 5.4.2.5, 5.4.2.8 | - | -
G6PI: alpha-D-Glucose 6-phosphate ketol-isomerase | D-Glucose 6-phosphate <=> beta-D-glucose 6-phosphate | cytoplasm | 5.3.1.9 | g.28898.CDS.671 | -